Photosynthesis > calvin cycle > sedoheptulose-1,7-bisphosphatase
Oryza sativa ssp. indica, MapMan bin assignment (PLAZA 5.0)

Identifier: 1.2.8
Parent bin: Photosynthesis > calvin cycle

Genes assigned to this bin (1):
- OsR498G0407805800.01
